Cell cycle organisation > DNA replication > initiation > GINS DNA replication fork maintenance complex
Brassica oleracea, MapMan bin assignment (PLAZA 5.0)

Identifier: 13.2.2.5
Parent bin: Cell cycle organisation > DNA replication > initiation
Child terms with annotated genes: Cell cycle organisation > DNA replication > initiation > GINS DNA replication fork maintenance complex > component PSF1 (2); Cell cycle organisation > DNA replication > initiation > GINS DNA replication fork maintenance complex > component PSF2 (2); Cell cycle organisation > DNA replication > initiation > GINS DNA replication fork maintenance complex > component PSF3 (2); Cell cycle organisation > DNA replication > initiation > GINS DNA replication fork maintenance complex > component SLD5 (1)

Cell cycle organisation > DNA replication > initiation > GINS DNA replication fork maintenance complex > component PSF1 (2):
BolC2t09760H, BolC6t38064H

Cell cycle organisation > DNA replication > initiation > GINS DNA replication fork maintenance complex > component PSF2 (2):
- BolC3t16845H
- BolC1t05204H

Cell cycle organisation > DNA replication > initiation > GINS DNA replication fork maintenance complex > component PSF3 (2):
- BolC4t22357H
- BolC4t28280H

Cell cycle organisation > DNA replication > initiation > GINS DNA replication fork maintenance complex > component SLD5 (1):
- BolC7t44486H
